Organism: Corallococcus exercitus. Proteins placed by automatic annotation (unreviewed entries).

Member: molybdopterin synthase (EC 2.8.1.12). Genes: HMI49_13630 (A0A7Y4NSR9)
  2 [molybdopterin-synthase sulfur-carrier protein]-C-terminal-Gly-aminoethanethioate + cyclic pyranopterin phosphate + H2O = molybdopterin + 2 [molybdopterin-synthase sulfur-carrier protein]-C-terminal Gly-Gly + 2 H(+) [RHEA:26333]
Member: molybdopterin molybdotransferase (EC 2.10.1.1). Genes: HMI49_15325 (A0A7Y4KIR7), HMI49_36980 (A0A7Y4NX37)
  adenylyl-molybdopterin + molybdate = Mo-molybdopterin + AMP + H(+) [RHEA:35047]
Member: GTP 3',8-cyclase (EC 4.1.99.22). Genes: moaA (HMI49_26950, A0A7Y4KN14)
  GTP + AH2 + S-adenosyl-L-methionine = (8S)-3',8-cyclo-7,8-dihydroguanosine 5'-triphosphate + 5'-deoxyadenosine + L-methionine + A + H(+) [RHEA:49576]
Member: cyclic pyranopterin monophosphate synthase (EC 4.6.1.17). Genes: moaC (HMI49_38150, A0A7Y4KSD4)
  (8S)-3',8-cyclo-7,8-dihydroguanosine 5'-triphosphate = cyclic pyranopterin phosphate + diphosphate [RHEA:49580]
Other members. Genes: HMI49_31165 (A0A7Y4KRL1)

Pathway: molybdopterin biosynthesis (cofactor biosynthesis) in Corallococcus exercitus.
